A KEGG organism pathway
Organism: Deinococcus grandis (Prokaryotes > Bacteria > Deinococcota > Deinococcus)
The steps and any description are KEGG's general ones. This genome's genes are matched to them by orthology.

## Genes
rpoB (DEGR_06540): DNA-directed RNA polymerase subunit beta [K03043; EC 2.7.7.6]
rpoC (DEGR_06530): DNA-directed RNA polymerase subunit beta' [K03046; EC 2.7.7.6]
rpoA (DEGR_25060): DNA-directed RNA polymerase subunit alpha [K03040; EC 2.7.7.6]
rpoZ (DEGR_05340): DNA-directed RNA polymerase subunit omega [K03060; EC 2.7.7.6]

This pathway is RNA polymerase - Deinococcus grandis.
KEGG pathway dga03020
Class: Genetic Information Processing > Transcription
